A KEGG organism pathway
Organism: Phyllostomus hastatus (greater spear-nosed bat) (Eukaryotes > Animals > Mammals > Chiroptera)
The steps and any description are KEGG's general ones. This genome's genes are matched to them by orthology.

Interactions and regulation (reference wiring, genes placed by orthology)
  MAP2K5 activates MAPK7 by phosphorylation.
  MAPK7 induces expression of PTGS2, MEF2C, JUN, CCND1, FOS and ELK1.
  123815198 [OXT] activates OXTR.
  OXTR activates 123819693 [GNAQ], GNAS/123815116 [GNAS], GNAI3 group (GNAI3, GNAI1, GNAI2, GNAO1) and CACNA1C group (CACNA1C, CACNA1D, CACNA1F, CACNA1S, CACNB1, CACNB2, CACNB3, CACNB4, CACNA2D1, CACNA2D2, CACNA2D3, CACNA2D4, CACNG1, CACNG2, CACNG3, CACNG4, CACNG5, CACNG6, CACNG7, CACNG8).
  OXTR indirectly activates RHOA/123824520 [RHOA].
  123819693 [GNAQ] activates HRAS/KRAS/NRAS and PLCB2 group (PLCB2, PLCB1, PLCB4, PLCB3).
  123819693 [GNAQ] inhibits KCNJ2/KCNJ12/KCNJ14.
  HRAS/KRAS/NRAS activates RAF1.
  RAF1 activates MAP2K1/MAP2K2 by phosphorylation.
  MAP2K1/MAP2K2 activates MAPK1/MAPK3 by phosphorylation.
  MAPK1/MAPK3 activates PLA2G4B group (PLA2G4B, PLA2G4E, PLA2G4F, PLA2G4D, PLA2G4A) by phosphorylation.
  MAPK1/MAPK3 induces expression of PTGS2, MEF2C, JUN, CCND1, FOS and ELK1.
  PLA2G4B group activates Arachidonate.
  PLCB2 group activates Diacylglycerol and D-myo-Inositol 1,4,5-trisphosphate.
  D-myo-Inositol 1,4,5-trisphosphate activates ITPR1/ITPR2/ITPR3.
  Diacylglycerol activates PRKCA/PRKCB/PRKCG.
  PRKCA/PRKCB/PRKCG activates CD38 and EEF2K.
  PRKCA/PRKCB/PRKCG activates RAF1 by phosphorylation.
  CD38 activates Cyclic ADP-ribose.
  Cyclic ADP-ribose activates TRPM2 and RYR1/RYR2/RYR3.
  EEF2K inhibits EEF2 by phosphorylation.
  RHOA/123824520 [RHOA] activates ROCK1/ROCK2.
  ROCK1/ROCK2 inhibits PPP1CC group (PPP1CC, PPP1CB, PPP1CA, PPP1R12A, PPP1R12B, PPP1R12C) by phosphorylation.
  PPP1CC group activates MYL6B/MYL6/MYL9 by dephosphorylation.
  GNAI3 group activates KCNJ3 group (KCNJ3, KCNJ6, KCNJ9, KCNJ5).
  GNAI3 group inhibits ADCY1 group (ADCY1, ADCY2, ADCY3, ADCY4, ADCY5, ADCY6, ADCY7, ADCY8, ADCY9).
  GNAI3 group indirectly activates PLCB2 group, PIK3CG/PIK3R6/PIK3R5 and SRC.
  ADCY1 group activates 3',5'-Cyclic AMP.
  3',5'-Cyclic AMP activates PRKACB/PRKACA.
  PIK3CG/PIK3R6/PIK3R5 indirectly activates EGFR.
  EGFR indirectly activates MAPK1/MAPK3.
  MAPK1/MAPK3 induces expression of CDKN1A.
  PLCB2 group indirectly activates EGFR.
  SRC indirectly activates EGFR.
  GNAS/123815116 [GNAS] activates ADCY1 group.
  Calcium cation activates PRKCA/PRKCB/PRKCG and CALM1 group (CALM1, CALML4, CALM2, CALM3, CALML3, CALML6, 123821009 [CALM], 123831240 [CALM]).
  CALM1 group activates PPP3CA group (PPP3CA, PPP3CB, PPP3CC, PPP3R1, PPP3R2), CAMKK2, CAMK1 group (CAMK1, CAMK1G, CAMK1D, CAMK2A, CAMK2B, CAMK2D, CAMK2G, CAMK4) and MYLK3 group (MYLK3, MYLK2, MYLK4, MYLK).
  PPP3CA group activates NFATC1 group (NFATC1, NFATC2, NFATC3, NFATC4) by dephosphorylation.
  NFATC1 group induces expression of PTGS2, RGS2 and RCAN1.
  CAMK1 group activates NOS3.
  NOS3 activates Nitric oxide.
  Nitric oxide activates GUCY1A1/GUCY1A2/GUCY1B1.
  GUCY1A1/GUCY1A2/GUCY1B1 activates 3',5'-Cyclic GMP.
  CAMKK2 activates PRKAA1 group (PRKAA1, PRKAA2, PRKAB2, PRKAB1, PRKAG1, PRKAG2, PRKAG3).
  MYLK3 group activates MYL6B/MYL6/MYL9 by phosphorylation.
  NPPA activates NPR1/NPR2.
  NPR1/NPR2 activates 3',5'-Cyclic GMP.
  ACTB/ACTG1 binds MYL6B/MYL6/MYL9.

Genes
  MYLK3 (123806040): myosin light chain kinase 3 isoform X1 [K00907; EC 2.7.11.18]
  MYLK2 (123815386): myosin light chain kinase 2, skeletal/cardiac muscle [K00907; EC 2.7.11.18]
  MYLK4 (123820715): myosin light chain kinase family member 4 isoform X1 [K00907; EC 2.7.11.18]
  MYLK (123826812): myosin light chain kinase, smooth muscle isoform X1 [K00907; EC 2.7.11.18]
  CD38 (123815823): ADP-ribosyl cyclase/cyclic ADP-ribose hydrolase 1 [K01242; EC 3.2.2.6, 2.4.99.20]
  CALM1 (123808002): calmodulin-1 [K02183]
  CALML4 (123808036): calmodulin-like protein 4 isoform X1 [K02183]
  CALM2 (123811737): calmodulin-2 [K02183]
  123821009: calmodulin-1-like [K02183]
  CALM3 (123823025): calmodulin-3 [K02183]
  CALML3 (123831226): calmodulin-like protein 3 [K02183]
  123831240: calmodulin-like [K02183]
  CALML6 (123831845): calmodulin-like protein 6 isoform X1 [K02183]
  PRKCA (123817558): protein kinase C alpha type [K02677; EC 2.7.11.13]
  HRAS (123807317): GTPase HRas isoform X1 [K02833]
  EEF2 (123813738): elongation factor 2 [K03234]
  OXTR (123814527): oxytocin receptor [K04229]
  PRKACB (123816440): cAMP-dependent protein kinase catalytic subunit beta isoform X1 [K04345; EC 2.7.11.11]
  PRKACA (123828245): cAMP-dependent protein kinase catalytic subunit alpha [K04345; EC 2.7.11.11]
  PPP3CA (123806766): serine/threonine-protein phosphatase 2B catalytic subunit alpha isoform isoform X1 [K04348; EC 3.1.3.16]
  PPP3CB (123820880): serine/threonine-protein phosphatase 2B catalytic subunit beta isoform isoform X1 [K04348; EC 3.1.3.16]
  PPP3CC (123828197): serine/threonine-protein phosphatase 2B catalytic subunit gamma isoform isoform X1 [K04348; EC 3.1.3.16]
  EGFR (123811124): epidermal growth factor receptor isoform X1 [K04361; EC 2.7.10.1]
  RAF1 (123814364): RAF proto-oncogene serine/threonine-protein kinase isoform X1 [K04366; EC 2.7.11.1]
  MAP2K1 (123808110): dual specificity mitogen-activated protein kinase kinase 1 isoform X1 [K04368; EC 2.7.12.2]
  MAP2K2 (123813640): dual specificity mitogen-activated protein kinase kinase 2 [K04369; EC 2.7.12.2]
  MAPK1 (123806569): mitogen-activated protein kinase 1 [K04371; EC 2.7.11.24]
  MAPK3 (123825523): mitogen-activated protein kinase 3 [K04371; EC 2.7.11.24]
  ELK1 (123832645): ETS domain-containing protein Elk-1 [K04375]
  FOS (123808226): proto-oncogene c-Fos [K04379]
  NFATC1 (123826011): nuclear factor of activated T-cells, cytoplasmic 1 isoform X1 [K04446]
  JUN (123831409): transcription factor AP-1 [K04448]
  MEF2C (123824549): myocyte-specific enhancer factor 2C isoform X1 [K04454]
  MAP2K5 (123808725): dual specificity mitogen-activated protein kinase kinase 5 isoform X1 [K04463; EC 2.7.12.2]
  MAPK7 (123809287): mitogen-activated protein kinase 7 [K04464; EC 2.7.11.24]
  CCND1 (123829562): G1/S-specific cyclin-D1 [K04503]
  123824520: transforming protein RhoA-like isoform X1 [K04513]
  RHOA (123830380): transforming protein RhoA [K04513]
  ROCK1 (123826024): rho-associated protein kinase 1 isoform X1 [K04514; EC 2.7.11.39]
  CAMK2A (123806400): calcium/calmodulin-dependent protein kinase type II subunit alpha isoform X1 [K04515; EC 2.7.11.17]
  CAMK2B (123811379): calcium/calmodulin-dependent protein kinase type II subunit beta isoform X1 [K04515; EC 2.7.11.17]
  CAMK2D (123813723): calcium/calmodulin-dependent protein kinase type II subunit delta isoform X1 [K04515; EC 2.7.11.17]
  CAMK2G (123821027): calcium/calmodulin-dependent protein kinase type II subunit gamma isoform X1 [K04515; EC 2.7.11.17]
  GNAO1 (123805731): guanine nucleotide-binding protein G(o) subunit alpha isoform X1 [K04534]
  GNAI3 (123804401): guanine nucleotide-binding protein G(i) subunit alpha-3 [K04630]
  GNAI1 (123811789): guanine nucleotide-binding protein G(i) subunit alpha-1 [K04630]
  GNAI2 (123830671): guanine nucleotide-binding protein G(i) subunit alpha-2 [K04630]
  123815116: guanine nucleotide-binding protein G(s) subunit alpha [K04632]
  GNAS (123815292): guanine nucleotide-binding protein G(s) subunit alpha isoforms XLas isoform X1 [K04632]
  123819693: guanine nucleotide-binding protein G(q) subunit alpha [K04634]
  CACNA1C (123813423): voltage-dependent L-type calcium channel subunit alpha-1C [K04850]
  CACNA1D (123814577): voltage-dependent L-type calcium channel subunit alpha-1D isoform X1 [K04851]
  CACNA1F (123832713): voltage-dependent L-type calcium channel subunit alpha-1F [K04853]
  CACNA1S (123832334): voltage-dependent L-type calcium channel subunit alpha-1S isoform X1 [K04857]
  CACNA2D1 (123811367): voltage-dependent calcium channel subunit alpha-2/delta-1 isoform X1 [K04858]
  CACNA2D2 (123830783): voltage-dependent calcium channel subunit alpha-2/delta-2 isoform X1 [K04859]
  CACNA2D3 (123814505): voltage-dependent calcium channel subunit alpha-2/delta-3 isoform X1 [K04860]
  CACNA2D4 (123813532): voltage-dependent calcium channel subunit alpha-2/delta-4 isoform X1 [K04861]
  CACNB1 (123817470): voltage-dependent L-type calcium channel subunit beta-1 isoform X1 [K04862]
  CACNB2 (123831013): voltage-dependent L-type calcium channel subunit beta-2 isoform X1 [K04863]
  CACNB3 (123812925): voltage-dependent L-type calcium channel subunit beta-3 isoform X1 [K04864]
  CACNB4 (123807622): voltage-dependent L-type calcium channel subunit beta-4 isoform X1 [K04865]
  CACNG1 (123817430): voltage-dependent calcium channel gamma-1 subunit [K04866]
  CACNG2 (123816191): voltage-dependent calcium channel gamma-2 subunit [K04867]
  CACNG3 (123825593): voltage-dependent calcium channel gamma-3 subunit [K04868]
  CACNG4 (123816659): voltage-dependent calcium channel gamma-4 subunit [K04869]
  CACNG5 (123817318): voltage-dependent calcium channel gamma-5 subunit [K04870]
  CACNG6 (123824143): voltage-dependent calcium channel gamma-6 subunit [K04871]
  CACNG7 (123824144): voltage-dependent calcium channel gamma-7 subunit isoform X1 [K04872]
  CACNG8 (123824150): voltage-dependent calcium channel gamma-8 subunit [K04873]
  ITPR1 (123830469): inositol 1,4,5-trisphosphate receptor type 1 isoform X1 [K04958]
  ITPR2 (123812354): inositol 1,4,5-trisphosphate receptor type 2 [K04959]
  ITPR3 (123815944): inositol 1,4,5-trisphosphate receptor type 3 isoform X1 [K04960]
  RYR1 (123823738): ryanodine receptor 1 isoform X1 [K04961]
  RYR2 (123832904): ryanodine receptor 2 isoform X1 [K04962]
  RYR3 (123808021): ryanodine receptor 3 [K04963]
  TRPM2 (123828014): transient receptor potential cation channel subfamily M member 2 [K04977; EC 3.6.1.13]
  KCNJ2 (123817342): potassium inwardly-rectifying channel subfamily J member 2 [K04996]
  KCNJ3 (123813422): G protein-activated inward rectifier potassium channel 1 isoform X1 [K04997]
  KCNJ5 (123832480): G protein-activated inward rectifier potassium channel 4 [K04999]
  KCNJ6 (123827899): G protein-activated inward rectifier potassium channel 2 [K05000]
  KCNJ9 (123820554): G protein-activated inward rectifier potassium channel 3 [K05002]
  KCNJ12 (123809270): potassium inwardly-rectifying channel subfamily J member 12/18 [K05005]
  KCNJ14 (123830285): potassium inwardly-rectifying channel subfamily J member 14 [K05007]
  123815198: oxytocin-neurophysin 1 [K05243]
  ACTB (123807437): actin, cytoplasmic 1 [K05692]
  ACTG1 (123816905): actin, cytoplasmic 2 [K05692]
  SRC (123814829): proto-oncogene tyrosine-protein kinase Src isoform X1 [K05704; EC 2.7.10.2]
  PLCB2 (123808665): 1-phosphatidylinositol 4,5-bisphosphate phosphodiesterase beta-2 isoform X1 [K05858; EC 3.1.4.11]
  PLCB1 (123814755): 1-phosphatidylinositol 4,5-bisphosphate phosphodiesterase beta-1 isoform X1 [K05858; EC 3.1.4.11]
  PLCB4 (123814917): 1-phosphatidylinositol 4,5-bisphosphate phosphodiesterase beta-4 isoform X1 [K05858; EC 3.1.4.11]
  PLCB3 (123829335): 1-phosphatidylinositol 4,5-bisphosphate phosphodiesterase beta-3 [K05858; EC 3.1.4.11]
  CAMK4 (123818083): calcium/calmodulin-dependent protein kinase type IV [K05869; EC 2.7.11.17]
  PPP3R1 (123811378): calcineurin subunit B type 1 [K06268]
  PPP3R2 (123820198): calcineurin subunit B type 2 [K06268]
  PPP1CC (123821109): serine/threonine-protein phosphatase PP1-gamma catalytic subunit [K06269; EC 3.1.3.16]
  PPP1CB (123822478): serine/threonine-protein phosphatase PP1-beta catalytic subunit [K06269; EC 3.1.3.16]
  PPP1CA (123829523): serine/threonine-protein phosphatase PP1-alpha catalytic subunit [K06269; EC 3.1.3.16]
  PPP1R12A (123822821): protein phosphatase 1 regulatory subunit 12A isoform X1 [K06270]
  CDKN1A (123822234): cyclin-dependent kinase inhibitor 1 [K06625]
  PRKAA1 (123824594): 5'-AMP-activated protein kinase catalytic subunit alpha-1 isoform X1 [K07198; EC 2.7.11.31]
  PRKAA2 (123830412): 5'-AMP-activated protein kinase catalytic subunit alpha-2 isoform X1 [K07198; EC 2.7.11.31]
  PRKAB2 (123804388): 5'-AMP-activated protein kinase subunit beta-2 isoform X1 [K07199]
  PRKAB1 (123820791): 5'-AMP-activated protein kinase subunit beta-1 [K07199]
  PRKAG1 (123813127): 5'-AMP-activated protein kinase subunit gamma-1 isoform X1 [K07200]
  PRKAG2 (123817947): 5'-AMP-activated protein kinase subunit gamma-2 isoform X1 [K07200]
  PRKAG3 (123829421): 5'-AMP-activated protein kinase subunit gamma-3 [K07200]
  CAMKK2 (123820940): calcium/calmodulin-dependent protein kinase kinase 2 isoform X1 [K07359; EC 2.7.11.17]
  KRAS (123812406): GTPase KRas isoform X1 [K07827]
  NRAS (123804414): GTPase NRas [K07828]
  ADCY1 (123811468): adenylate cyclase type 1 isoform X1 [K08041; EC 4.6.1.1]
  ADCY2 (123824963): adenylate cyclase type 2 [K08042; EC 4.6.1.1]
  ADCY3 (123822448): adenylate cyclase type 3 isoform X1 [K08043; EC 4.6.1.1]
  ADCY4 (123820487): adenylate cyclase type 4 isoform X1 [K08044; EC 4.6.1.1]
  ADCY5 (123826843): adenylate cyclase type 5 isoform X1 [K08045; EC 4.6.1.1]
  ADCY6 (123812947): adenylate cyclase type 6 [K08046; EC 4.6.1.1]
  ADCY7 (123805699): adenylate cyclase type 7 isoform X1 [K08047; EC 4.6.1.1]
  ADCY8 (123833093): adenylate cyclase type 8 [K08048; EC 4.6.1.1]
  ADCY9 (123807136): adenylate cyclase type 9 [K08049; EC 4.6.1.1]
  EEF2K (123825518): eukaryotic elongation factor 2 kinase isoform X1 [K08292; EC 2.7.11.20]
  CAMK1 (123814398): calcium/calmodulin-dependent protein kinase type 1 isoform X1 [K08794; EC 2.7.11.17]
  CAMK1G (123818419): calcium/calmodulin-dependent protein kinase type 1G isoform X1 [K08794; EC 2.7.11.17]
  CAMK1D (123831012): calcium/calmodulin-dependent protein kinase type 1D isoform X1 [K08794; EC 2.7.11.17]
  PTGS2 (123818377): prostaglandin G/H synthase 2 [K11987; EC 1.14.99.1]
  GUCY1A1 (123813982): guanylate cyclase soluble subunit alpha-1 [K12318; EC 4.6.1.2]
  GUCY1A2 (123818054): guanylate cyclase soluble subunit alpha-2 [K12318; EC 4.6.1.2]
  GUCY1B1 (123814152): guanylate cyclase soluble subunit beta-1 isoform X1 [K12319; EC 4.6.1.2]
  NPR1 (123804672): atrial natriuretic peptide receptor 1 [K12323; EC 4.6.1.2]
  NPR2 (123820025): atrial natriuretic peptide receptor 2 isoform X1 [K12324; EC 4.6.1.2]
  PPP1R12B (123805100): protein phosphatase 1 regulatory subunit 12B isoform X1 [K12329]
  NPPA (123832118): natriuretic peptides A [K12334]
  MYL6B (123812817): myosin light chain 6B [K12751]
  MYL6 (123812818): myosin light polypeptide 6 isoform X1 [K12751]
  MYL9 (123815319): myosin regulatory light polypeptide 9 [K12755]
  NOS3 (123817951): nitric oxide synthase, endothelial [K13242; EC 1.14.13.39]
  PLA2G4B (123808057): cytosolic phospholipase A2 beta isoform X1 [K16342; EC 3.1.1.4]
  PLA2G4E (123808570): cytosolic phospholipase A2 epsilon [K16342; EC 3.1.1.4]
  PLA2G4F (123808571): cytosolic phospholipase A2 zeta isoform X1 [K16342; EC 3.1.1.4]
  PLA2G4D (123808572): cytosolic phospholipase A2 delta [K16342; EC 3.1.1.4]
  PLA2G4A (123818381): cytosolic phospholipase A2 isoform X1 [K16342; EC 3.1.1.4]
  NFATC2 (123815210): nuclear factor of activated T-cells, cytoplasmic 2 isoform X1 [K17332]
  NFATC3 (123805975): nuclear factor of activated T-cells, cytoplasmic 3 isoform X1 [K17333]
  NFATC4 (123820485): nuclear factor of activated T-cells, cytoplasmic 4 [K17334]
  ROCK2 (123822396): rho-associated protein kinase 2 isoform X1 [K17388; EC 2.7.11.39]
  PPP1R12C (123813340): protein phosphatase 1 regulatory subunit 12C isoform X1 [K17457]
  RCAN1 (123828085): calcipressin-1 isoform X1 [K17901]
  RGS2 (123832970): regulator of G-protein signaling 2 [K18154]
  PRKCB (123825494): protein kinase C beta type isoform X1 [K19662; EC 2.7.11.13]
  PRKCG (123824140): protein kinase C gamma type [K19663; EC 2.7.11.13]
  PIK3CG (123811696): phosphatidylinositol 4,5-bisphosphate 3-kinase catalytic subunit gamma isoform isoform X1 [K21289; EC 2.7.1.153]
  PIK3R6 (123809306): phosphoinositide 3-kinase regulatory subunit 6 isoform X1 [K21290]
  PIK3R5 (123809423): phosphoinositide 3-kinase regulatory subunit 5 isoform X1 [K21290]

Name of this pathway: Oxytocin signaling pathway - Phyllostomus hastatus (greater spear-nosed bat)
KEGG pathway phas04921
Class: Organismal Systems > Endocrine system
